Lipopolysaccharide biosynthesis in Arcobacter sp. L
Subsystem of KBase model GCF_000284235.1, a genome-scale metabolic model of Arcobacter sp. L. It holds 18 reactions and 8 genes.
The model file names no subsystems; reactions are grouped by the subsystem or pathway that their identifiers have in BiGG, VMH, KEGG or MetaCyc, so a group may be only a fragment of its pathway.

1. phosphoenolpyruvate:D-arabinose-5-phosphate C-(1-carboxyvinyl)transferase (phosphate-hydrolysing, 2-carboxy-2-oxoethyl-forming), EC 2.5.1.55, 4.1.2.16
   H2O + Phosphoenolpyruvate + D-Arabinose5-phosphate => Phosphate + 3-Deoxy-D-manno-octulosonate8-phosphate  (cytosol)
   Genes: ABLL_RS11800
   KEGG R03254

2. 3-Deoxy-D-manno-octulosonate-8-phosphate 8-phosphohydrolase, EC 3.1.3.45
   H2O + 3-Deoxy-D-manno-octulosonate8-phosphate => Phosphate + KDO  (cytosol)
   Genes: ABLL_RS06280
   KEGG R03350

3. CTP:3-deoxy-D-manno-octulosonate cytidylyltransferase, EC 2.7.7.38
   CTP + KDO => PPi + H+ + CMP-KDO  (cytosol)
   Genes: ABLL_RS08125
   KEGG R03351

4. CMP-3-deoxy-D-manno-oct-2-ulosonate:(KDO)-lipid IVA 3-deoxy-D-manno-oct-2-ulosonate transferase, EC 2.4.99.13
   CMP-KDO + KDO-lipid IV(A) => CMP + H+ + kdo2-lipid iva  (cytosol)
   KEGG R06285

5. Endotoxin Synthesis (lauroyl transferase), EC 2.3.1.-, 2.3.1.241
   kdo2-lipid iva + Dodecanoyl-ACP => Lauroyl-KDO2-lipid IV(A) + ACP  (cytosol)
   KEGG R05146

6. Endotoxin Synthesis (myristoyl transferase), EC 2.3.1.-
   Lauroyl-KDO2-lipid IV(A) + Myristoyl-ACP => kdo2-lipid a + ACP  (cytosol)
   KEGG R05075

7. CMP-3-deoxy-D-manno-oct-2-ulosonate:lipid IVA 3-deoxy-D-manno-oct-2-ulosonate transferase, EC 2.4.99.12
   CMP-KDO + Lipid IV(A) => CMP + H+ + KDO-lipid IV(A)  (cytosol)
   KEGG R04658

8. (R)-3-Hydroxytetradecanoly-[acyl-carrier-protein]:UDP-N-acetyl-glucosamine 3-O-(3-hydroxytetradecanoyl)transferase, EC 2.3.1.129
   UDP-N-acetylglucosamine + H+ + HMA => UDP-3-O-(beta-hydroxymyristoyl)-N-acetylglucosamine + ACP  (cytosol)
   Genes: ABLL_RS13955
   KEGG R04567

9. UDP-3-O-[(3R)-3-hydroxymyristoyl]-N-acetylglucosamine amidohydrolase, EC 3.5.1.108
   H2O + UDP-3-O-(beta-hydroxymyristoyl)-N-acetylglucosamine <=> Acetate + UDP-3-O-(beta-hydroxymyristoyl)-D-glucosamine  (cytosol)
   Genes: ABLL_RS13060
   KEGG R04587

10. (3R)-3-hydroxymyristoyl-[acyl-carrier protein]:UDP-3-O-[(3R)-3-hydroxymyristoyl]-alpha-D-glucosamine N-acetyltransferase, EC 2.3.1.191
   UDP-3-O-(beta-hydroxymyristoyl)-D-glucosamine + HMA => UDP-2,3-bis(3-hydroxytetradecanoyl)glucosamine + ACP  (cytosol)
   Genes: ABLL_RS07610
   KEGG R04550

11. UDP-2,3-bis(3-hydroxytetradecanoyl)glucosamine:2,3-bis-(3-hydroxytetradecanoyl)-alpha-D-glucosaminyl-1-phosphate 2,3-bis(3-hydroxytetradecanoyl)-glucosaminyltransferase, EC 2.4.1.182
   UDP-2,3-bis(3-hydroxytetradecanoyl)glucosamine + Lipid X <=> UDP + Lipid A disaccharide  (cytosol)
   Genes: ABLL_RS13945
   KEGG R04606

12. ATP:2,3,2',3'-tetrakis(3-hydroxytetradecanoyl)-D-glucosaminyl-beta-D-1,6-glucosaminyl-alpha-phosphate 4-O'-phosphotransferase, EC 2.7.1.130
   ATP + Lipid A disaccharide <=> ADP + H+ + Lipid IV(A)  (cytosol)
   Genes: ABLL_RS08005
   KEGG R04657

13. UDP-2,3-bis[(3R)-3-hydroxymyristoyl]-alpha-D-glucosamine 2,3-bis[(3R)-3-hydroxymyristoyl]-beta-D-glucosaminyl 1-phosphate phosphohydrolase, EC 3.6.1.54
   H2O + UDP-2,3-bis(3-hydroxytetradecanoyl)glucosamine => 2 H+ + UMP + Lipid X  (cytosol)
   KEGG R04549

14. D-glycero-beta-D-manno-heptose-7-phosphate aldose-ketose-isomerase, EC 5.3.1.28
   Sedoheptulose7-phosphate => D-Glycero-D-manno-heptose7-phosphate  (cytosol)
   KEGG R09768

15. ATP:D-glycero-beta-D-manno-heptose 7-phosphate 1-phosphotransferase, EC 2.7.1.167
   ATP + D-Glycero-D-manno-heptose7-phosphate => ADP + H+ + D-Glycero-D-manno-heptose1-7-bisphosphate  (cytosol)
   KEGG R05646

16. D-glycero-beta-D-manno-heptose 1,7-bisphosphate 7-phosphohydrolase, EC 3.1.3.82
   H2O + D-Glycero-D-manno-heptose1-7-bisphosphate => Phosphate + D-Glycero-D-manno-heptose1-phosphate  (cytosol)
   KEGG R05647

17. ATP:D-glycero-beta-D-manno-heptose 1-phosphate adenylyltransferase, EC 2.7.7.70
   ATP + D-Glycero-D-manno-heptose1-phosphate => PPi + ADP-D-glycero-D-manno-heptose  (cytosol)
   KEGG R05644

18. ADP-D-glycero-D-manno-heptose 6-epimerase, EC 5.1.3.20
   ADP-D-glycero-D-manno-heptose => ADP-L-glycero-D-manno-heptose  (cytosol)
   KEGG R05176

Genes: ABLL_RS08005, ABLL_RS11800, ABLL_RS06280, ABLL_RS13945, ABLL_RS07610, ABLL_RS13060, ABLL_RS08125, ABLL_RS13955